Purine metabolism in unclassified Ruminococcaceae (metagenomic species pangenome msp_1267)
Subsystem of Gut microbiome atlas model msp_1267, a genome-scale metabolic model of unclassified Ruminococcaceae (metagenomic species pangenome msp_1267). It holds 55 reactions.
The model file names no subsystems; reactions are grouped by the subsystem or pathway that their identifiers have in BiGG, VMH, KEGG or MetaCyc, so a group may be only a fragment of its pathway.

1. ATP phosphohydrolase (protein-secreting), EC 3.6.1.3, 3.6.1.5, 3.6.1.8, 3.6.1.15, 3.6.3.1, 3.6.3.2, 3.6.3.3, 3.6.3.4, 3.6.3.5, 3.6.3.6, 3.6.3.7, 3.6.3.8, 3.6.3.9, 3.6.3.10, 3.6.3.11, 3.6.3.12, 3.6.3.14, 3.6.3.15, 3.6.3.16, 3.6.3.17, 3.6.3.18, 3.6.3.19, 3.6.3.20, 3.6.3.21, 3.6.3.22, 3.6.3.23, 3.6.3.24, 3.6.3.25, 3.6.3.26, 3.6.3.27, 3.6.3.28, 3.6.3.29, 3.6.3.30, 3.6.3.31, 3.6.3.32, 3.6.3.33, 3.6.3.34, 3.6.3.35, 3.6.3.36, 3.6.3.37, 3.6.3.38, 3.6.3.39, 3.6.3.40, 3.6.3.41, 3.6.3.42, 3.6.3.43, 3.6.3.44, 3.6.3.46, 3.6.3.47, 3.6.3.48, 3.6.3.49, 3.6.3.50, 3.6.3.51, 3.6.3.52, 3.6.3.53, 3.6.4.1, 3.6.4.2, 3.6.4.3, 3.6.4.4, 3.6.4.5, 3.6.4.6, 3.6.4.7, 3.6.4.8, 3.6.4.9, 3.6.4.10, 3.6.4.11, 3.6.1.-
   H2O + ATP → ADP + Phosphate + H+  (cytosol)

2. ATP pyrophosphate-lyase (cyclizing), EC 4.6.1.1
   ATP → PPi + cAMP  (cytosol)

3. ATP:AMP phosphotransferase, EC 2.7.4.3
   ATP + AMP ⇌ 2 ADP  (cytosol)

4. AMP phosphoribohydrolase, EC 3.2.2.4
   H2O + AMP ⇌ ribose-5-phosphate + Adenine  (cytosol)

5. AMP:pyrophosphate phosphoribosyltransferase, EC 2.4.2.7, 2.4.2.8
   PRPP + Adenine → PPi + AMP  (cytosol)

6. Adenosine:orthophosphate ribosyltransferase, EC 2.4.2.1
   Phosphate + H+ + Adenosine ⇌ Adenine + Ribose 1-phosphate  (cytosol)

7. Deoxyadenosine:orthophosphate ribosyltransferase, EC 2.4.2.1, 2.4.2.4
   Phosphate + H+ + Deoxyadenosine ⇌ Adenine + deoxyribose-1-phosphate  (cytosol)

8. Deoxyguanosine:orthophosphate ribosyltransferase, EC 2.4.2.1, 2.4.2.4
   Phosphate + H+ + Deoxyguanosine ⇌ Guanine + deoxyribose-1-phosphate  (cytosol)

9. GMP:pyrophosphate phosphoribosyltransferase, EC 2.4.2.7, 2.4.2.8, 2.4.2.22
   PRPP + Guanine → PPi + GMP  (cytosol)

10. ATP:(d)GMP phosphotransferase, EC 2.7.4.8
   ATP + GMP ⇌ ADP + GDP  (cytosol)

11. Xanthosine-5'-phosphate:ammonia ligase (AMP-forming), EC 6.3.4.1, 6.3.5.2
   ATP + NH3 + XMP ⇌ PPi + AMP + H+ + GMP  (cytosol)

12. guanosine:orthophosphate ribosyltransferase, EC 2.4.2.1, 2.4.2.15
   Phosphate + H+ + Guanosine ⇌ Guanine + Ribose 1-phosphate  (cytosol)

13. inosine:orthophosphate ribosyltransferase, EC 2.4.2.1, 2.4.2.15
   Phosphate + H+ + Inosine ⇌ HYXN + Ribose 1-phosphate  (cytosol)

14. IMP:pyrophosphate phosphoribosyltransferase, EC 2.4.2.8
   PRPP + HYXN → PPi + IMP  (cytosol)

15. IMP 1,2-hydrolase (decyclizing), EC 3.5.4.10
   H2O + IMP ⇌ FAICAR  (cytosol)

16. IMP:NAD+ oxidoreductase, EC 1.1.1.205
   H2O + NAD + IMP ⇌ NADH + H+ + XMP  (cytosol)

17. Xanthosine-5'-phosphate:L-glutamine amido-ligase (AMP-forming), EC 6.3.5.2
   H2O + ATP + L-Glutamine + XMP → PPi + AMP + L-Glutamate + H+ + GMP  (cytosol)

18. IMP:L-aspartate ligase (GDP-forming), EC 6.3.4.4
   GTP + L-Aspartate + IMP ⇌ Phosphate + GDP + 2 H+ + Adenylosuccinate  (cytosol)

19. N6-(1,2-Dicarboxyethyl)AMP AMP-lyase, EC 4.3.2.2
   Adenylosuccinate ⇌ AMP + Fumarate  (cytosol)

20. 1-(5'-Phosphoribosyl)-5-amino-4-(N-succinocarboxamide)-imidazole, EC 4.3.2.2
   SAICAR ⇌ Fumarate + AICAR  (cytosol)

21. 10-Formyltetrahydrofolate:5'-phosphoribosyl-5-amino-4-, EC 2.1.2.3
   10-Formyltetrahydrofolate + AICAR → Tetrahydrofolate + FAICAR  (cytosol)

22. Xanthine:NAD+ oxidoreductase, EC 1.17.1.4, 1.1.1.204
   H2O + NAD + HYXN ⇌ NADH + H+ + XAN  (cytosol)

23. xanthine:NAD+ oxidoreductase, EC 1.17.1.4, 1.1.1.204
   H2O + NAD + XAN → NADH + H+ + Urate  (cytosol)

24. XMP:pyrophosphate phosphoribosyltransferase, EC 2.4.2.22, 2.4.2.8
   PRPP + XAN → PPi + XMP  (cytosol)

25. Xanthosine:orthophosphate ribosyltransferase, EC 2.4.2.1
   Phosphate + H+ + Xanthosine ⇌ XAN + Ribose 1-phosphate  (cytosol)

26. Deoxyinosine:orthophosphate ribosyltransferase, EC 2.4.2.1, 2.4.2.4
   Phosphate + H+ + Deoxyinosine ⇌ HYXN + deoxyribose-1-phosphate  (cytosol)

27. P1,P4-Bis(5'-adenosyl) tetraphosphate nucleotidohydrolase, EC 3.6.1.17
   H2O + AppppA → ATP + AMP  (cytosol)

28. Guanosine 5'-triphosphate pyrophosphohydrolase, EC 3.6.1.8, 3.6.1.19
   H2O + GTP → PPi + GMP  (cytosol)

29. ATP:GTP 3'-pyrophosphotransferase, EC 2.7.6.5
   ATP + GTP → AMP + Guanosine 5'-triphosphate,3'-diphosphate  (cytosol)

30. Guanosine 3'-diphosphate 5'-triphosphate 5'-phosphohydrolase, EC 3.6.1.11, 3.6.1.40
   H2O + Guanosine 5'-triphosphate,3'-diphosphate → Phosphate + H+ + Guanosine 3',5'-bis(diphosphate)  (cytosol)

31. GTP:pyruvate O2-phosphotransferase, EC 2.7.1.40
   GDP + Phosphoenolpyruvate → Pyruvate + GTP  (cytosol)

32. GTP pyrophosphate-lyase (cyclizing), EC 4.6.1.1, 4.6.1.2
   GTP → PPi + cGMP  (cytosol)

33. Inosine 5'-triphosphate pyrophosphohydrolase, EC 3.6.1.8, 3.6.1.19
   H2O + ITP → PPi + IMP  (cytosol)

34. ADPribose ribophosphohydrolase, EC 3.6.1.13
   H2O + ADPribose → AMP + ribose-5-phosphate  (cytosol)

35. 5-Phosphoribosylamine:pyrophosphate phosphoribosyltransferase, EC 2.4.2.14
   H2O + L-Glutamine + PRPP → PPi + L-Glutamate + 5-Phosphoribosylamine  (cytosol)

36. 5-Phospho-D-ribosylamine:glycine ligase (ADP-forming), EC 6.3.4.13
   ATP + Glycine + 5-Phosphoribosylamine → ADP + Phosphate + H+ + GAR  (cytosol)

37. 10-Formyltetrahydrofolate:5'-phosphoribosylglycinamide, EC 2.1.2.2
   10-Formyltetrahydrofolate + GAR → H+ + Tetrahydrofolate + N-Formyl-GAR  (cytosol)

38. 5'-Phosphoribosylformylglycinamide:L-glutamine amido-ligase, EC 6.3.5.3
   H2O + ATP + L-Glutamine + N-Formyl-GAR → ADP + Phosphate + L-Glutamate + H+ + 5'-Phosphoribosylformylglycinamidine  (cytosol)

39. 2-(Formamido)-N1-(5-phosphoribosyl)acetamidine cyclo-ligase, EC 6.3.3.1
   ATP + 5'-Phosphoribosylformylglycinamidine ⇌ ADP + Phosphate + H+ + AIR  (cytosol)

40. P1,P4-Bis(5'-nucleosyl)-tetraphosphate nucleotidohydrolase, EC 3.6.1.17
   H2O + GppppG → GTP + GMP  (cytosol)

41. P1,P4-Bis(5'-nucleosyl)-tetraphosphate nucleotidohydrolase, EC 3.6.1.17
   H2O + XppppX → XMP + XTP  (cytosol)

42. XTP pyrophosphohydrolase, EC 3.6.1.19
   H2O + XTP → PPi + XMP  (cytosol)

43. 2'-Deoxyinosine-5'-triphosphate pyrophosphohydrolase, EC 3.6.1.19
   H2O + dITP → PPi + dIMP  (cytosol)

44. 1-(5'-Phosphoribosyl)-5-amino-4-imidazolecarboxamide:pyrophosphate, EC 2.4.2.7
   PRPP + 5-Amino-4-imidazolecarboxyamide → PPi + AICAR  (cytosol)

45. 1-(5-Phosphoribosyl)-5-amino-4-carboxyimidazole:L-aspartate ligase, EC 6.3.2.6
   ATP + L-Aspartate + 5'-Phosphoribosyl-4-carboxy-5-aminoimidazole → ADP + Phosphate + 2 H+ + SAICAR  (cytosol)

46. 5-carboxyamino-1-(5-phospho-D-ribosyl)imidazole carboxymutase, EC 5.4.99.18
   5'-Phosphoribosyl-4-carboxy-5-aminoimidazole → H+ + 5-phosphoribosyl-5-carboxyaminoimidazole  (cytosol)

47. Ribonucleotide reductase: GDP, EC 1.17.4.1
   GDP + trdrd → H2O + dGDP + trdox  (cytosol)

48. dATP:pyruvate O2-phosphotransferase, EC 2.7.1.40
   Phosphoenolpyruvate + dGDP → Pyruvate + dGTP  (cytosol)

49. 2'-Deoxyguanosine 5'-triphosphate pyrophosphohydrolase, EC 3.6.1.19
   H2O + dGTP → PPi + dGMP  (cytosol)

50. 2'-Deoxyguanosine 5'-monophosphate phosphohydrolase, EC 3.1.3.5, 3.1.3.5
   H2O + dGMP → Phosphate + H+ + Deoxyguanosine  (cytosol)

51. dGTP triphosphohydrolase, EC 3.1.5.1
   H+ + Deoxyguanosine + Triphosphate → H2O + dGTP  (cytosol)

52. ATP:(d)GMP phosphotransferase, EC 2.7.4.12, 2.7.4.8
   ATP + dGMP ⇌ ADP + dGDP  (cytosol)

53. Ribonucleotide reductase: GTP, EC 1.17.4.2
   GTP + trdrd → H2O + dGTP + trdox  (cytosol)

54. (S)-Ureidoglycolate:NAD+ oxidoreductase, EC 1.1.1.154
   NADH + H+ + Oxalurate → NAD + Ureidoglycolate  (cytosol)

55. (S)-Ureidoglycolate:NADP+ oxidoreductase, EC 1.1.1.154
   NADP + Ureidoglycolate ⇌ NADPH + H+ + Oxalurate  (cytosol)